Organism: Chinchilla lanigera. Proteins placed by automatic annotation (unreviewed entries).

Sub-pathway: zymosterol from lanosterol
Step 5 of 6: 3beta-hydroxysteroid 3-dehydrogenase (EC 1.1.1.270); 17beta-estradiol 17-dehydrogenase (EC 1.1.1.62); 3beta-(or 20alpha)-hydroxysteroid dehydrogenase (EC 1.1.1.210). Genes: HSD17B7 (A0A8C2V2I5)
  a 3beta-hydroxysteroid + NADP(+) = a 3-oxosteroid + NADPH + H(+) [RHEA:34787]
  3-dehydro-4alpha-methylzymosterol + NADPH + H(+) = 4alpha-methylzymosterol + NADP(+) [RHEA:36379]
  4alpha-methyl-5alpha-cholest-8-en-3-one + NADPH + H(+) = 4alpha-methyl-5alpha-cholest-8-en-3beta-ol + NADP(+) [RHEA:46832]
  4alpha-methyl-5alpha-cholest-7-en-3beta-ol + NADP(+) = 4alpha-methyl-5alpha-cholest-7-en-3-one + NADPH + H(+) [RHEA:18409]
  5alpha-cholest-8-en-3-one + NADPH + H(+) = 5alpha-cholest-8-en-3beta-ol + NADP(+) [RHEA:46852]
  17beta-estradiol + NADP(+) = estrone + NADPH + H(+) [RHEA:24616]
  zymosterone + NADPH + H(+) = zymosterol + NADP(+) [RHEA:33459]
  5alpha-androstane-3beta,17beta-diol + NADP(+) = 17beta-hydroxy-5alpha-androstan-3-one + NADPH + H(+) [RHEA:16297]
  5alpha-androstane-3alpha,17beta-diol + NADP(+) = 17beta-hydroxy-5alpha-androstan-3-one + NADPH + H(+) [RHEA:42116]

Pathway: zymosterol biosynthesis (steroid biosynthesis) in Chinchilla lanigera.
